Citric Acid Cycle in Chloroflexus aurantiacus J 10 fl
Subsystem of EMBL GEMs Chloroflexus aurantiacus J 10 fl, a genome-scale metabolic model of Chloroflexus aurantiacus J 10 fl. It holds 9 reactions and 10 genes.
The model file names no subsystems; reactions are grouped by the subsystem or pathway that their identifiers have in BiGG, VMH, KEGG or MetaCyc, so a group may be only a fragment of its pathway.

reaction | equation | compartment | EC | gene rule | PMID
Aconitase | Citrate <-> Isocitrate | cytosol | 4.2.1.3 | YP_001636736.1 | -
Aconitase (half-reaction B, Isocitrate hydro-lyase) | Cis-Aconitate + H2O <-> Isocitrate | cytosol | 4.2.1.3 | YP_001636736.1 | -
Isocitrate dehydrogenase (NADP) | Isocitrate + NADP+ <-> 2-Oxoglutarate + CO2 + NADPH | cytosol | 1.1.1.42 | YP_001636483.1 | -
2 oxoglutarate decarboxylase | 2-Oxoglutarate + H+ -> CO2 + Succinic semialdehyde | cytosol | 4.1.1.71 | YP_001637227.1 | -
Aconitase (half-reaction A, Citrate hydro-lyase) | Citrate <-> Cis-Aconitate + H2O | cytosol | 4.2.1.3 | YP_001636736.1 | -
Oxoglutarate dehydrogenase (dihydrolipoamide S-succinyltransferase) | CoA + S Succinyldihydrolipoamide -> Succinyl-CoA + Dihydrolipoamide | cytosol | 2.3.1.61 | YP_001635297.1 or YP_001637293.1 | -
Succinyl-CoA synthetase (ADP-forming) | ATP + CoA + Succinate <-> ADP + Phosphate + Succinyl-CoA | cytosol | 6.2.1.5 | YP_001634330.1 and YP_001634740.1 | -
Fumarate reductase | 2-Demethylmenaquinol 8 + Fumarate -> 2-Demethylmenaquinone 8 + Succinate | cytosol | 1.3.99.1 | - | -
Malate dehydrogenase | L-Malate + NAD+ <-> H+ + NADH + Oxaloacetate | cytosol | 1.1.1.37 | YP_001634522.1 or YP_001635282.1 or YP_001636537.1 | -

Genes: YP_001636736.1, YP_001635297.1, YP_001637293.1, YP_001636483.1, YP_001634522.1, YP_001635282.1, YP_001636537.1, YP_001637227.1, YP_001634330.1, YP_001634740.1